Organism: Triticum aestivum
Source: MapMan bin assignment (PLAZA 5.0)

Kinase (3):
LOC123062002, LOC123079115, LOC123070704

MapMan bin: Coenzyme metabolism > phylloquinone biosynthesis > salvage phytyl-diphosphate biosynthesis
Identifier: 7.14.1
Parent bin: Coenzyme metabolism > phylloquinone biosynthesis
Child terms with annotated genes: Coenzyme metabolism > phylloquinone biosynthesis > salvage phytyl-diphosphate biosynthesis > phytyl-phosphate kinase (VTE6) (3)
